Clusters of the STRING functional association network
Organism: Gossypium raimondii

Mixed, incl. Stomagen, and Protein of unknown function (DUF1218): A0A0D2NBI3, A0A0D2PVL2, A0A0D2PZG7, A0A0D2R527, A0A0D2S850
Oligosaccharyltransferase complex, and Post-translational protein targeting to membrane, translocation: A0A0D2M2G3, A0A0D2M9K1, A0A0D2NNN8, A0A0D2NZW8, A0A0D2PBF9, A0A0D2PHJ6, A0A0D2PTN9, A0A0D2QML4, A0A0D2QPW2, A0A0D2QRY4, A0A0D2QWI5, A0A0D2QXN7, A0A0D2R3T5, A0A0D2R922, A0A0D2RJC9, A0A0D2RPX6, A0A0D2RQR9, A0A0D2RR20, A0A0D2RVK0, A0A0D2S262, A0A0D2S4W3, A0A0D2S638, A0A0D2SDC3, A0A0D2T664, A0A0D2TL23, A0A0D2TTN0, A0A0D2TV36, A0A0D2TZR2, A0A0D2U752, A0A0D2U7Q7, A0A0D2UFG6, A0A0D2UGI5, A0A0D2UPV1, A0A0D2UVC8, A0A0D2VJ36, A0A0D2VJ59, A0A0D2VR29, A0A0D2VTY5, A0A0D2VZH6, A0A0D2W336
Mixed, incl. Bet v I type allergen, and CAP superfamily: A0A0D2R493, A0A0D2SBA3, B456_N011500, A0A0D2UD91, A0A0D2UG12, A0A0D2UVV5, A0A0D2V906
Oligosaccharyltransferase complex, and Oligosaccharyl transferase activity: A0A0D2M9K1, A0A0D2NNN8, A0A0D2QRY4, A0A0D2R3T5, A0A0D2R922, A0A0D2RJC9, A0A0D2RPX6, A0A0D2RR20, A0A0D2S262, A0A0D2S4W3, A0A0D2S638, A0A0D2SDC3, A0A0D2TV36, A0A0D2U7Q7, A0A0D2UFG6, A0A0D2UGI5, A0A0D2UVC8, A0A0D2VJ59, A0A0D2VR29, A0A0D2VZH6, A0A0D2W336
Mixed, incl. Ubiquitin-protein ligase E3A/B/C-like, and Remorin, C-terminal region: A0A0D2Q4J3, A0A0D2QSE1, A0A0D2R7I9, A0A0D2RC17, A0A0D2TYI6
Oligosaccharyltransferase complex, and Oligosaccharyl transferase activity: A0A0D2M9K1, A0A0D2QRY4, A0A0D2RJC9, A0A0D2RPX6, A0A0D2S262, A0A0D2S638, A0A0D2SDC3, A0A0D2TV36, A0A0D2U7Q7, A0A0D2UFG6, A0A0D2UGI5, A0A0D2UVC8, A0A0D2VJ59, A0A0D2W336
Mixed, incl. Protein of unknown function DUF2921, and F-box associated domain, type 3: A0A0D2MWW7, A0A0D2NEP9, A0A0D2NIQ0, A0A0D2NJ68, A0A0D2NP62, A0A0D2NW41, A0A0D2PHX5, A0A0D2PJ06, A0A0D2PJH0, A0A0D2PLW8, A0A0D2PPH1, A0A0D2Q2L7, A0A0D2QDP0, A0A0D2QDY3, A0A0D2QU55, A0A0D2R1X3, A0A0D2R2U1, A0A0D2R715, A0A0D2RFU2, A0A0D2RHL0, A0A0D2RJV6, A0A0D2RMQ5, A0A0D2RTU2, A0A0D2RTZ9, A0A0D2RZB1, A0A0D2S3Z7, A0A0D2SHP6, A0A0D2SKR2, B456_N016900, A0A0D2T2G9, A0A0D2T9C6, A0A0D2TEQ4, A0A0D2TK18, A0A0D2TQ62, A0A0D2TQ69, A0A0D2TQ82, A0A0D2TSX5, A0A0D2TVU7, A0A0D2TYT1, A0A0D2TYV3, A0A0D2U3X1, A0A0D2U987, A0A0D2UDD4, A0A0D2UG66, A0A0D2URH6, A0A0D2USP1, A0A0D2UUI2, A0A0D2UYQ4, A0A0D2V1I1, A0A0D2VD39, A0A0D2VFE3, A0A0D2VGI0, A0A0D2VJF1, B456_N0116002, A0A0D2VSG8, A0A0D2VXC8, A0A0D2W6R6, B456_N0168002
Mixed, incl. Protein of unknown function DUF2921, and F-box associated domain, type 3: A0A0D2MWW7, A0A0D2NEP9, A0A0D2NIQ0, A0A0D2NP62, A0A0D2NW41, A0A0D2PJ06, A0A0D2PJH0, A0A0D2PLW8, A0A0D2Q2L7, A0A0D2QDP0, A0A0D2QDY3, A0A0D2QU55, A0A0D2R1X3, A0A0D2R715, A0A0D2RFU2, A0A0D2RHL0, A0A0D2RJV6, A0A0D2RMQ5, A0A0D2RTU2, A0A0D2RTZ9, A0A0D2RZB1, A0A0D2S3Z7, A0A0D2SHP6, A0A0D2SKR2, B456_N016900, A0A0D2T9C6, A0A0D2TEQ4, A0A0D2TK18, A0A0D2TQ62, A0A0D2TQ82, A0A0D2TSX5, A0A0D2TVU7, A0A0D2TYT1, A0A0D2TYV3, A0A0D2U3X1, A0A0D2U987, A0A0D2UG66, A0A0D2URH6, A0A0D2UUI2, A0A0D2UYQ4, A0A0D2V1I1, A0A0D2VFE3, A0A0D2VGI0, B456_N0116002, A0A0D2VSG8, A0A0D2VXC8, A0A0D2W6R6, B456_N0168002
Mixed, incl. Oleosin, and F-box associated domain, type 3: A0A0D2MWW7, A0A0D2NEP9, A0A0D2NIQ0, A0A0D2NP62, A0A0D2NW41, A0A0D2PJH0, A0A0D2PLW8, A0A0D2Q2L7, A0A0D2QDP0, A0A0D2QU55, A0A0D2R715, A0A0D2RFU2, A0A0D2RJV6, A0A0D2RMQ5, A0A0D2RZB1, A0A0D2S3Z7, A0A0D2SHP6, A0A0D2SKR2, B456_N016900, A0A0D2T9C6, A0A0D2TEQ4, A0A0D2TK18, A0A0D2TSX5, A0A0D2TVU7, A0A0D2TYT1, A0A0D2TYV3, A0A0D2U3X1, A0A0D2U987, A0A0D2UG66, A0A0D2URH6, A0A0D2UUI2, A0A0D2V1I1, A0A0D2VFE3, A0A0D2VGI0, B456_N0116002, A0A0D2VSG8, A0A0D2VXC8, A0A0D2W6R6
Mostly uncharacterized, incl. Lipid droplet, and Membrane protein At1g75140-like: A0A0D2MWW7, A0A0D2NEP9, A0A0D2NIQ0, A0A0D2NP62, A0A0D2NW41, A0A0D2PJH0, A0A0D2PLW8, A0A0D2Q2L7, A0A0D2QDP0, A0A0D2QU55, A0A0D2R715, A0A0D2RFU2, A0A0D2RJV6, A0A0D2RMQ5, A0A0D2RZB1, A0A0D2S3Z7, A0A0D2SKR2, B456_N016900, A0A0D2T9C6, A0A0D2TK18, A0A0D2TSX5, A0A0D2TVU7, A0A0D2TYT1, A0A0D2TYV3, A0A0D2U3X1, A0A0D2UG66, A0A0D2URH6, A0A0D2VFE3, A0A0D2VGI0, B456_N0116002, A0A0D2VSG8, A0A0D2VXC8
Mixed, incl. Protein of unknown function DUF2921, and Lipid droplet: A0A0D2NW41, A0A0D2PJH0, A0A0D2PLW8, A0A0D2QDP0, A0A0D2QU55, A0A0D2R715, A0A0D2RFU2, A0A0D2RJV6, A0A0D2RMQ5, A0A0D2RZB1, A0A0D2S3Z7, A0A0D2SKR2, B456_N016900, A0A0D2TK18, A0A0D2TVU7, A0A0D2TYT1, A0A0D2TYV3, A0A0D2U3X1, A0A0D2UG66, A0A0D2URH6, A0A0D2VFE3, A0A0D2VGI0, B456_N0116002, A0A0D2VSG8, A0A0D2VXC8
Mixed, incl. Lipid droplet, and Pathogenesis-related protein Bet v I family: A0A0D2NW41, A0A0D2PJH0, A0A0D2PLW8, A0A0D2QDP0, A0A0D2R715, A0A0D2RFU2, A0A0D2RJV6, A0A0D2RMQ5, A0A0D2RZB1, A0A0D2S3Z7, A0A0D2SKR2, B456_N016900, A0A0D2TK18, A0A0D2TVU7, A0A0D2TYT1, A0A0D2U3X1, A0A0D2UG66, A0A0D2URH6, B456_N0116002
Mixed, incl. Membrane protein At1g75140-like, and Protein of unknown function DUF2921: A0A0D2NW41, A0A0D2PLW8, A0A0D2QDP0, A0A0D2RFU2, A0A0D2RMQ5, A0A0D2RZB1, A0A0D2SKR2, B456_N016900, A0A0D2TK18, A0A0D2TYT1, A0A0D2U3X1, A0A0D2UG66
Oligosaccharyltransferase complex: A0A0D2RJC9, A0A0D2S638, A0A0D2SDC3, A0A0D2UGI5, A0A0D2W336
Mixed, incl. Pathogenesis-related protein Bet v I family, and Protein of unknown function (DUF2921): A0A0D2QDP0, A0A0D2RFU2, A0A0D2RMQ5, A0A0D2RZB1, B456_N016900
Mixed, incl. Uncharacterized membrane protein At3g27390-like, and Potassium channel tetramerisation-type BTB domain: A0A0D2QU55, A0A0D2TYV3, A0A0D2VFE3, A0A0D2VGI0, A0A0D2VSG8, A0A0D2VXC8
Mixed, incl. Membrane protein At1g75140-like, and Lipid droplet: A0A0D2MWW7, A0A0D2NEP9, A0A0D2NIQ0, A0A0D2NP62, A0A0D2Q2L7, A0A0D2T9C6, A0A0D2TSX5
Mixed, incl. Protein NLP, PB1 domain, and Protein of unknown function (DUF2921): A0A0D2QDY3, A0A0D2R1X3, A0A0D2RTU2, A0A0D2RTZ9, A0A0D2TQ82, A0A0D2UYQ4
Mixed, incl. F-box associated, and Protein of unknown function (DUF1677): A0A0D2NJ68, A0A0D2PHX5, A0A0D2PPH1, A0A0D2R2U1, A0A0D2TQ69, A0A0D2USP1, A0A0D2VJF1
Mixed, incl. Rhamnogalacturonate lyase, and Maltose transport: A0A0D2NHA8, A0A0D2PAV0, A0A0D2PQF6, A0A0D2QMR8, A0A0D2QR17, A0A0D2QWB6, A0A0D2R438, A0A0D2R5N2, A0A0D2R8D7, A0A0D2RUP8, A0A0D2S6E9, A0A0D2SJ48, A0A0D2SL07, A0A0D2SLY5, A0A0D2SQS3, A0A0D2SSR6, A0A0D2SZS9, A0A0D2US84
Mixed, incl. Maltose transport, and Laforin-like, dual specificity phosphatase domain: A0A0D2NHA8, A0A0D2PAV0, A0A0D2PQF6, A0A0D2QWB6, A0A0D2R438, A0A0D2R8D7, A0A0D2RUP8, A0A0D2SLY5, A0A0D2SQS3, A0A0D2SZS9
Mixed, incl. Water Stress and Hypersensitive response, and Transcription factor S-II (TFIIS), central domain: A0A0D2PAV0, A0A0D2PQF6, A0A0D2R8D7, A0A0D2RUP8, A0A0D2SLY5
Oligosaccharyltransferase complex, and Plug domain of Sec61p: A0A0D2M9K1, A0A0D2QRY4, A0A0D2S262, A0A0D2TV36, A0A0D2U7Q7, A0A0D2UVC8, A0A0D2VJ59
Mostly uncharacterized, incl. Mannan metabolic process, and Polygalacturonase QRT3-like: A0A0D2MC58, A0A0D2N779, A0A0D2NIW7, A0A0D2QND0, A0A0D2R8H5, A0A0D2SG91, A0A0D2TI83, A0A0D2ULJ6, A0A0D2UYL1, A0A0D2UZ55, A0A0D2VSK1
Mixed, incl. Polygalacturonase QRT3-like, and Negative regulation of protein catabolic process: A0A0D2NIW7, A0A0D2QND0, A0A0D2ULJ6, A0A0D2UYL1, A0A0D2VSK1
Mostly uncharacterized, incl. Dehydrin, and Protein NLP, PB1 domain: A0A0D2NP72, A0A0D2PJI4, A0A0D2PMG7, A0A0D2QB19, A0A0D2QGX7, A0A0D2R0W7, A0A0D2SRD9, A0A0D2UJL1, A0A0D2V4Y7, A0A0D2VJW7, A0A0D2VZT1
Mixed, incl. Dehydrin, and Putative lipid-transfer protein DIR1-like: A0A0D2NP72, A0A0D2PJI4, A0A0D2V4Y7, A0A0D2VJW7, A0A0D2VZT1
Mixed, incl. Protein NLP, PB1 domain, and Sterile alpha motif.: A0A0D2PMG7, A0A0D2QB19, A0A0D2QGX7, A0A0D2R0W7, A0A0D2SRD9
Mixed, incl. Rhamnogalacturonan endolyase activity, and Chaperonin-like RbcX: A0A0D2MIX9, A0A0D2NYX8, A0A0D2P0U6, A0A0D2P783, A0A0D2PRL2, A0A0D2PWX3, A0A0D2QMV9, A0A0D2QXX4, A0A0D2QY14, A0A0D2R6R2, A0A0D2SLX0, A0A0D2SUW2, A0A0D2T2U3, A0A0D2T6V6, A0A0D2TZ13, A0A0D2UKJ5, A0A0D2UR62
Mixed, incl. Chaperonin-like RbcX, and Ferritin-like domain: A0A0D2NYX8, A0A0D2P783, A0A0D2PRL2, A0A0D2QXX4, A0A0D2QY14, A0A0D2R6R2, A0A0D2SUW2, A0A0D2T6V6, A0A0D2TZ13, A0A0D2UKJ5, A0A0D2UR62
Mixed, incl. Chaperonin-like RbcX, and Ferritin-like domain: A0A0D2P783, A0A0D2QXX4, A0A0D2T6V6, A0A0D2TZ13, A0A0D2UKJ5
Mostly uncharacterized, incl. Plantacyanin, and Calcium ion import: A0A0D2M0X0, A0A0D2MRV6, A0A0D2N0B6, A0A0D2NC32, A0A0D2NEZ0, A0A0D2P8U4, A0A0D2PBJ1, A0A0D2PEX4, A0A0D2PXB4, A0A0D2Q612, A0A0D2QBG6, A0A0D2QCI4, A0A0D2QH29, A0A0D2QIR7, A0A0D2R1G9, A0A0D2R6P7, A0A0D2RJ78, A0A0D2RTH5, A0A0D2SQI6, A0A0D2TR48, A0A0D2TUJ8, A0A0D2U040, A0A0D2U5J8, A0A0D2UQV0, A0A0D2UVH5, A0A0D2UWI4, A0A0D2V217, A0A0D2V752, A0A0D2VPV1
Mixed, incl. Calcium ion import, and Tim23-like: A0A0D2M0X0, A0A0D2MRV6, A0A0D2N0B6, A0A0D2NC32, A0A0D2PBJ1, A0A0D2PEX4, A0A0D2Q612, A0A0D2QBG6, A0A0D2QCI4, A0A0D2QH29, A0A0D2QIR7, A0A0D2R6P7, A0A0D2RJ78, A0A0D2SQI6, A0A0D2UQV0, A0A0D2UVH5, A0A0D2V217
Mixed, incl. Calcium ion import, and Cold acclimation protein WCOR413: A0A0D2MRV6, A0A0D2PBJ1, A0A0D2Q612, A0A0D2UVH5, A0A0D2V217
Mixed, incl. Oligosaccharyl transferase activity, and Oligosaccharyltransferase 48 kDa subunit beta: A0A0D2NNN8, A0A0D2R3T5, A0A0D2R922, A0A0D2RR20, A0A0D2S4W3, A0A0D2VR29, A0A0D2VZH6
Mixed, incl. WUSCHEL-related homeobox 13-like, and Tim23-like: A0A0D2M0X0, A0A0D2QBG6, A0A0D2QCI4, A0A0D2QH29, A0A0D2QIR7, A0A0D2R6P7, A0A0D2RJ78, A0A0D2UQV0
Mixed, incl. Plantacyanin, and Protein CHUP1-like: A0A0D2NEZ0, A0A0D2R1G9, A0A0D2U040, A0A0D2U5J8, A0A0D2V752
Mixed, incl. Domain of unknown function DUF4220, and Domain unknown function DUF295: A0A0D2M6I4, A0A0D2M9P1, A0A0D2P5F5, A0A0D2PBS9, A0A0D2PHF7, A0A0D2PHW4, A0A0D2Q1Q1, A0A0D2Q8W2, A0A0D2QDM3, A0A0D2QGU2, A0A0D2QJK3, A0A0D2QRE4, A0A0D2QRH8, A0A0D2QSW0, A0A0D2QYH9, A0A0D2QZ23, A0A0D2R0M1, A0A0D2RF81, A0A0D2RK73, A0A0D2RLG7, A0A0D2RNM1, A0A0D2RPW9, A0A0D2RPZ6, A0A0D2RSB1, A0A0D2RTT4, A0A0D2RX54, A0A0D2RZB9, A0A0D2S1P0, A0A0D2SGI3, A0A0D2SKX7, A0A0D2SM39, A0A0D2SN34, A0A0D2SNG9, A0A0D2SSU1, A0A0D2SU99, A0A0D2SZY0, A0A0D2T3G9, A0A0D2T4W8, A0A0D2T4Y5, A0A0D2T8G1, A0A0D2TBK5, A0A0D2TIZ0, A0A0D2TP05, A0A0D2TPH9, A0A0D2TTR0, A0A0D2TW15, A0A0D2TX73, A0A0D2UQW8, A0A0D2USH4, A0A0D2UW65, A0A0D2UY90, A0A0D2UZ25, A0A0D2UZ27, A0A0D2V370, A0A0D2V9H6, A0A0D2VSX3, A0A0D2VVP4, A0A0D2VXC4
Mixed, incl. Domain of unknown function DUF4220, and Domain unknown function DUF295: A0A0D2M6I4, A0A0D2M9P1, A0A0D2P5F5, A0A0D2PBS9, A0A0D2PHF7, A0A0D2PHW4, A0A0D2Q8W2, A0A0D2QDM3, A0A0D2QGU2, A0A0D2QJK3, A0A0D2QRE4, A0A0D2QRH8, A0A0D2QSW0, A0A0D2QYH9, A0A0D2R0M1, A0A0D2RF81, A0A0D2RLG7, A0A0D2RNM1, A0A0D2RPW9, A0A0D2RSB1, A0A0D2RTT4, A0A0D2RX54, A0A0D2S1P0, A0A0D2SGI3, A0A0D2SKX7, A0A0D2SM39, A0A0D2SN34, A0A0D2SNG9, A0A0D2SSU1, A0A0D2SU99, A0A0D2SZY0, A0A0D2T3G9, A0A0D2T8G1, A0A0D2TBK5, A0A0D2TIZ0, A0A0D2TPH9, A0A0D2TTR0, A0A0D2TW15, A0A0D2TX73, A0A0D2USH4, A0A0D2UW65, A0A0D2UY90, A0A0D2UZ25, A0A0D2UZ27, A0A0D2V370, A0A0D2V9H6, A0A0D2VSX3, A0A0D2VVP4, A0A0D2VXC4
Mixed, incl. Domain of unknown function DUF4220, and Domain unknown function DUF295: A0A0D2PBS9, A0A0D2QDM3, A0A0D2QGU2, A0A0D2QJK3, A0A0D2QRH8, A0A0D2QSW0, A0A0D2R0M1, A0A0D2RF81, A0A0D2RX54, A0A0D2S1P0, A0A0D2SGI3, A0A0D2SM39, A0A0D2SN34, A0A0D2SNG9, A0A0D2SSU1, A0A0D2SU99, A0A0D2T3G9, A0A0D2TBK5, A0A0D2TIZ0, A0A0D2TW15, A0A0D2TX73, A0A0D2UW65, A0A0D2UY90, A0A0D2UZ25, A0A0D2UZ27, A0A0D2V9H6, A0A0D2VSX3, A0A0D2VVP4
